Phenylalanine, tyrosine and tryptophan biosynthesis - Fructilactobacillus carniphilus
KEGG pathway fcp00400
Organism: Fructilactobacillus carniphilus (Prokaryotes > Bacteria > Bacilli > Fructilactobacillus)
The steps and any description are KEGG's general ones. This genome's genes are matched to them by orthology.
Only part of this genome's gene assignments is listed here.
Class: Metabolism > Amino acid metabolism

Tryptophan biosynthesis, chorismate => tryptophan (module M00023, complete in this genome):
1. Chorismate => Anthranilate. Chorismate + Ammonia <=> Anthranilate + Pyruvate + H2O (R00985, EC 4.1.3.27). Catalysed by anthranilate synthase component II: M3M37_00945. Alternatively: Chorismate + L-Glutamine <=> Anthranilate + Pyruvate + L-Glutamate (R00986, EC 4.1.3.27). Catalysed by anthranilate synthase component II: M3M37_00945.
2. Anthranilate <=> N-(5-Phospho-D-ribosyl)anthranilate. N-(5-Phospho-D-ribosyl)anthranilate + Diphosphate <=> Anthranilate + 5-Phospho-alpha-D-ribose 1-diphosphate (R01073, EC 2.4.2.18). Catalysed by anthranilate phosphoribosyltransferase: trpD (M3M37_00955).
3. N-(5-Phospho-D-ribosyl)anthranilate <=> 1-(2-Carboxyphenylamino)-1-deoxy-D-ribulose 5-phosphate. Reaction R03509.
4. 1-(2-Carboxyphenylamino)-1-deoxy-D-ribulose 5-phosphate <=> Indoleglycerol phosphate. 1-(2-Carboxyphenylamino)-1-deoxy-D-ribulose 5-phosphate <=> Indoleglycerol phosphate + CO2 + H2O (R03508, EC 4.1.1.48). Catalysed by indole-3-glycerol phosphate synthase: trpC (M3M37_00960).
5. Indoleglycerol phosphate <=> L-Tryptophan. L-Serine + Indoleglycerol phosphate <=> L-Tryptophan + D-Glyceraldehyde 3-phosphate + H2O (R02722, EC 4.2.1.20). Catalysed by tryptophan synthase alpha chain: trpA (M3M37_00975); tryptophan synthase beta chain: trpB (M3M37_00970).

Further reactions:
3-Dehydroquinate <=> 3-Dehydroshikimate. 3-Dehydroquinate <=> 3-Dehydroshikimate + H2O (R03084, EC 4.2.1.10). Catalysed by 3-dehydroquinate dehydratase I: aroD (M3M37_07005).
Shikimate 3-phosphate <=> 5-O-(1-Carboxyvinyl)-3-phosphoshikimate. Phosphoenolpyruvate + Shikimate 3-phosphate <=> Orthophosphate + 5-O-(1-Carboxyvinyl)-3-phosphoshikimate (R03460, EC 2.5.1.19). Catalysed by 3-phosphoshikimate 1-carboxyvinyltransferase: aroA (M3M37_07025).
5-O-(1-Carboxyvinyl)-3-phosphoshikimate => Chorismate. 5-O-(1-Carboxyvinyl)-3-phosphoshikimate <=> Chorismate + Orthophosphate (R01714, EC 4.2.3.5). Catalysed by chorismate synthase: aroC (M3M37_07015).
Indoleglycerol phosphate <=> Indole. Indoleglycerol phosphate <=> Indole + D-Glyceraldehyde 3-phosphate (R02340, EC 4.2.1.20). Catalysed by tryptophan synthase alpha chain: trpA; tryptophan synthase beta chain: trpB.
Indole => L-Tryptophan. L-Serine + Indole <=> L-Tryptophan + H2O (R00674, EC 4.2.1.20). Catalysed by tryptophan synthase alpha chain: trpA; tryptophan synthase beta chain: trpB.

Modules complete in this genome:
Tryptophan biosynthesis, chorismate => tryptophan (M00023)
